Organism: Musa acuminata
Source: MapMan bin assignment (PLAZA 5.0)

Regulatory protein (4):
Ma05_g25150, Ma06_g03570, Ma07_g20990, Ma09_g13170

Lignin polymerization scaffold protein (2):
Ma08_g07640, Ma03_g23720

MapMan bin: Cell wall organisation > Casparian strip formation
Identifier: 21.10
Parent bin: Cell wall organisation
Child terms with annotated genes: Cell wall organisation > Casparian strip formation > regulatory protein (MYB36) (4); Cell wall organisation > Casparian strip formation > lignin polymerization scaffold protein (CASP) (2)
